ABC transporters - Bombyx mori (domestic silkworm)
KEGG pathway bmor02010
Organism: Bombyx mori (domestic silkworm) (Eukaryotes > Animals > Insects > Lepidoptera)
Derived from the reference map by orthology, which does not show that the pathway is active here.
Class: Environmental Information Processing > Membrane transport

Genes:
- 101740779: ATP-binding cassette sub-family A member 3 isoform X1 [K05643]
- 101736702: retinal-specific phospholipid-transporting ATPase ABCA4 [K05643]
- 101740098: ATP-binding cassette sub-family A member 3 [K05643]
- 101740368: phospholipid-transporting ATPase ABCA1 [K05643]
- 105842460: ATP-binding cassette sub-family A member 5 isoform X1 [K05643]
- 101744996: ATP-binding cassette sub-family A member 5 [K05648]
- 101745509: mitochondrial potassium channel ATP-binding subunit isoform X1 [K05655]
- 101742503: ATP-binding cassette sub-family B member 10, mitochondrial [K05657]
- 101735691: ATP-dependent translocase ABCB1 isoform X3 [K05658; EC 7.6.2.2]
- 101741850: multidrug resistance protein homolog 49 [K05658; EC 7.6.2.2]
- 101735703: multidrug resistance protein homolog 49 [K05658; EC 7.6.2.2]
- 101735430: multidrug resistance protein homolog 49 [K05658; EC 7.6.2.2]
- 101738993: multidrug resistance protein homolog 49 [K05658; EC 7.6.2.2]
- Hmt-1 (100862833): ATP-binding cassette transporter subfamily B [K05661]
- ABCB7 (101742204): ATP-binding cassette sub-family B member 7, mitochondrial isoform X1 [K05662]
- MRP (101746706): multidrug resistance-associated protein 1 isoform X1 [K05665; EC 7.6.2.3]
- 101746565: multidrug resistance-associated protein 1 isoform X3 [K05665; EC 7.6.2.3]
- 101741236: multidrug resistance-associated protein 4 isoform X1 [K05673]
- 101743689: multidrug resistance-associated protein 4 isoform X1 [K05673]
- 100736431: multidrug resistance-associated protein 4 isoform X1 [K05673]
- 101736234: probable multidrug resistance-associated protein lethal(2)03659 isoform X1 [K05673]
- 101739554: probable multidrug resistance-associated protein lethal(2)03659 [K05673]
- 100862790: ABC transporter [K05673]
- 101744514: multidrug resistance-associated protein 4 [K05673]
- 101745183: multidrug resistance-associated protein 7 [K05674]
- Sur (101736039): ATP-binding cassette sub-family C member Sur isoform X1 [K05033]
- ABCD (101735553): ATP-binding cassette sub-family D member [K05676; EC 7.6.2.4]
- Pmp70 (101743534): ATP-binding cassette sub-family D member 3 [K05677; EC 7.6.2.4]
- 101740750: ATP-binding cassette sub-family G member 1 [K05679]
- 101741923: ATP-binding cassette sub-family G member 1 [K05679]
- Atet (101739808): ATP-binding cassette sub-family G member 1 isoform X1 [K05679]
- 105841683: ATP-binding cassette sub-family G member 4 [K05679]
- 692570: ATP-binding cassette sub-family G member 1 isoform X1 [K05679]
- 101741720: ATP-binding cassette sub-family G member 1 [K05679]
- abcg (101738887): ATP-binding cassette sub-family G member 1-like [K05679]
- 105841243: ATP-binding cassette sub-family G member 4 isoform X1 [K05679]
- 101741358: ATP-binding cassette sub-family G member 1 isoform X1 [K05680]
- abcg (100862761): ATP-binding cassette transporter subfamily G member Bm3 [K05680]
- 101735894: ATP-binding cassette sub-family G member 5 [K05683]
- 101746447: ATP-binding cassette sub-family G member 8 [K05684]
